MapMan bin: Photosynthesis > photophosphorylation > photosystem II > PS-II complex > reaction center complex > component CP47/PsbB
Species: Triticum turgidum
Database: MapMan bin assignment (PLAZA 5.0)
Identifier: 1.1.1.2.1.3
Parent bin: Photosynthesis > photophosphorylation > photosystem II > PS-II complex > reaction center complex

Genes assigned to this bin (1):
- TRITD1Bv1G012310
